5-phospho-alpha-D-ribose 1-diphosphate biosynthesis in Xenorhabdus kozodoii

Class: Metabolic intermediate biosynthesis. Proteins placed by automatic annotation (unreviewed entries).

Sub-pathway: 5-phospho-alpha-D-ribose 1-diphosphate from D-ribose 5-phosphate (route I)
Step 1 of 1: ribose-phosphate diphosphokinase (EC 2.7.6.1). Genes: prs (Xkoz_01880, A0A2D0LCN1)
  D-ribose 5-phosphate + ATP = 5-phospho-alpha-D-ribose 1-diphosphate + AMP + H(+) [RHEA:15609]

Not placed at a step:
Member: phosphopentomutase (EC 5.4.2.7). Genes: deoB (Xkoz_03093, A0A2D0L4P2)
  2-deoxy-alpha-D-ribose 1-phosphate = 2-deoxy-D-ribose 5-phosphate [RHEA:27658]
  alpha-D-ribose 1-phosphate = D-ribose 5-phosphate [RHEA:18793]
